Pathway: Fluorobenzoate degradation - Nocardioides mesophilus
KEGG pathway nmes00364
Organism: Nocardioides mesophilus (Prokaryotes > Bacteria > Actinomycetota > Nocardioides)
Genes are placed on KEGG's reference pathway by orthology. The organism may not use every step.
Class: Metabolism > Xenobiotics biodegradation and metabolism

## Reactions
- 5-Fluoromuconolactone => 2-Maleylacetate. 5-Fluoromuconolactone + H2O <=> 2-Maleylacetate + Hydrofluoric acid (R08120, EC 3.1.1.45). Catalysed by carboxymethylenebutenolidase: H9L09_07015, H9L09_08405.
- 4-Fluoromuconolactone => 2-Maleylacetate. 4-Fluoromuconolactone + H2O <=> 2-Maleylacetate + Hydrofluoric acid (R08121, EC 3.1.1.45). Catalysed by carboxymethylenebutenolidase: H9L09_07015, H9L09_08405.
